L-lysine biosynthesis via DAP pathway in Shewanella oneidensis MR-1

Class: Amino-acid biosynthesis. Proteins placed by automatic annotation (unreviewed entries).

Sub-pathway: (S)-tetrahydrodipicolinate from L-aspartate
Step 1 of 4: aspartate kinase (EC 2.7.2.4). Genes: lysC (SO_3986, Q8EAC1), SO_3427 (Q8EBS2)
  L-aspartate + ATP = 4-phospho-L-aspartate + ADP [RHEA:23776]
Step 1 of 4: aspartate kinase (EC 2.7.2.4); homoserine dehydrogenase (EC 1.1.1.3). Genes: metL (SO_4055, Q8EA54), thrA (SO_3415, Q8EBT4)
  L-aspartate + ATP = 4-phospho-L-aspartate + ADP [RHEA:23776]
  L-homoserine + NAD(+) = L-aspartate 4-semialdehyde + NADH + H(+) [RHEA:15757]
  L-homoserine + NADP(+) = L-aspartate 4-semialdehyde + NADPH + H(+) [RHEA:15761]
Step 2 of 4: aspartate-semialdehyde dehydrogenase (EC 1.2.1.11). Genes: asd (SO_3070, Q8ECR3)
  L-aspartate 4-semialdehyde + phosphate + NADP(+) = 4-phospho-L-aspartate + NADPH + H(+) [RHEA:24284]

Sub-pathway: L-lysine from DL-2,6-diaminopimelate
Step 1 of 1: diaminopimelate decarboxylase (EC 4.1.1.20). Genes: lysA (SO_4309, Q8E9H4)
  meso-2,6-diaminopimelate + H(+) = L-lysine + CO2 [RHEA:15101]
